Organism: Vanilla planifolia
Source: MapMan bin assignment (PLAZA 5.0)

Genes assigned to this bin (4):
HPP92_018067, HPP92_018056, HPP92_019822, HPP92_018068

MapMan bin: Vesicle trafficking > post-Golgi trafficking > vesicle tethering > RAB-GTPase activities > E-class RAB GTPase
Identifier: 22.3.4.1.5
Parent bin: Vesicle trafficking > post-Golgi trafficking > vesicle tethering > RAB-GTPase activities
